Protein homeostasis > proteolysis > metallopeptidase activities > aminopeptidase activities
Arabidopsis thaliana, MapMan bin assignment (MapMan store resource 532)

Identifier: 19.4.5.6
Parent bin: Protein homeostasis > proteolysis > metallopeptidase activities
Child terms with annotated genes: Protein homeostasis > proteolysis > metallopeptidase activities > aminopeptidase activities > M17-class leucyl aminopeptidase (LAP) (3); Protein homeostasis > proteolysis > metallopeptidase activities > aminopeptidase activities > M18-class aspartyl aminopeptidase (DAP) (2); Protein homeostasis > proteolysis > metallopeptidase activities > aminopeptidase activities > M20-class IAA-amino acid hydrolase (7); Protein homeostasis > proteolysis > metallopeptidase activities > aminopeptidase activities > M1-class aminopeptidase activities (3); Protein homeostasis > proteolysis > metallopeptidase activities > aminopeptidase activities > M24-class aminopeptidase activities (8)

Protein homeostasis > proteolysis > metallopeptidase activities > aminopeptidase activities > M17-class leucyl aminopeptidase (LAP) (3):
- AT4G30910 (Cytosol aminopeptidase family protein)
- LAP1 (Cytosol aminopeptidase family protein)
- LAP2 (Cytosol aminopeptidase family protein)

Protein homeostasis > proteolysis > metallopeptidase activities > aminopeptidase activities > M18-class aspartyl aminopeptidase (DAP) (2):
AT5G60160, AT5G04710

Protein homeostasis > proteolysis > metallopeptidase activities > aminopeptidase activities > M20-class IAA-amino acid hydrolase (7):
IAR3 ILL1 ILL2 ILL3 ILL5 ILL6 ILR1

Protein homeostasis > proteolysis > metallopeptidase activities > aminopeptidase activities > M1-class aminopeptidase activities (3):
AT5G13520, AT1G63770, APM1

Protein homeostasis > proteolysis > metallopeptidase activities > aminopeptidase activities > M24-class aminopeptidase activities (8):
MAP1C, MAP1A, MAP2B, AT3G05350, MAP1B, MAP1D, APP1, MAP2A
